Organism: Allopusillimonas soli. Proteins placed by automatic annotation (unreviewed entries).

Sub-pathway: UDP-alpha-D-glucuronate from UDP-alpha-D-glucose
Step 1 of 1: UDP-glucose 6-dehydrogenase (EC 1.1.1.22). Genes: H0A68_14130 (A0A853FHV5)
  UDP-alpha-D-glucose + 2 NAD(+) + H2O = UDP-alpha-D-glucuronate + 2 NADH + 3 H(+) [RHEA:23596]

Pathway: UDP-alpha-D-glucuronate biosynthesis (nucleotide-sugar biosynthesis) in Allopusillimonas soli.
